# Streptomycin biosynthesis - Xylophilus sp. GOD-11R
KEGG pathway xyg00521
Organism: Xylophilus sp. GOD-11R (Prokaryotes > Bacteria > Betaproteobacteria > Xylophilus)
Derived from the reference map by orthology, which does not show that the pathway is active here.
Class: Metabolism > Biosynthesis of other secondary metabolites

Streptomycin is an aminocyclitol-aminoglycoside antibiotic produced by Streptomyces griseus. Streptomycin consists of aminocyclitol (streptidine), 6-deoxyhexose (streptose), and N-methyl-L-glucosamine moieties, which are formed by independent biosynthetic pathways. All of the moieties are derived from D-glucose. The streptidine moiety is synthesized via myo-inositol, which is then oxidized at C-1 and transaminated to give scyllo-inosamine. After phosphorylation, the compound is transamidinated by arginine. The same procedure is repeated at the C-3 position. The streptose moiety is made from D-glucose via a dTDP-glucose pathway. The exact biosynthetic route for the N-methyl-L-glucosamine moiety is unknown, though the biosynthetic gene cluster have been proposed.

[dTDP-L-Rha biosynthesis, Glc-1P => dTDP-L-Rha (module M00793, complete in this genome)]
1. D-Glucose 1-phosphate => dTDP-glucose. dTTP + D-Glucose 1-phosphate <=> Diphosphate + dTDP-glucose (R02328, EC 2.7.7.24). Catalysed by glucose-1-phosphate thymidylyltransferase: rfbA (R9X41_05435).
2. dTDP-glucose => dTDP-4-oxo-6-deoxy-D-glucose. dTDP-glucose <=> dTDP-4-oxo-6-deoxy-D-glucose + H2O (R06513, EC 4.2.1.46). Catalysed by dTDP-glucose 4,6-dehydratase: R9X41_05380, rfbB (R9X41_05425).
3. dTDP-4-oxo-6-deoxy-D-glucose <=> dTDP-4-dehydro-beta-L-rhamnose (R06514, EC 5.1.3.13). Catalysed by dTDP-4-dehydrorhamnose 3,5-epimerase: rfbC (R9X41_05440).
4. dTDP-4-dehydro-beta-L-rhamnose => dTDP-L-rhamnose. dTDP-L-rhamnose + NADP+ <=> dTDP-4-dehydro-beta-L-rhamnose + NADPH + H+ (R02777, EC 1.1.1.133). Catalysed by dTDP-4-dehydrorhamnose reductase: rfbD (R9X41_05430).

[Further reactions]
- 1D-myo-Inositol 3-phosphate => myo-Inositol. 1D-myo-Inositol 3-phosphate + H2O <=> myo-Inositol + Orthophosphate (R01187, EC 3.1.3.25). Catalysed by myo-inositol-1(or 4)-monophosphatase: R9X41_10550.
- D-Glucose => D-Glucose 6-phosphate. ATP + D-Glucose <=> ADP + D-Glucose 6-phosphate (R00299, EC 2.7.1.2). Catalysed by glucokinase: R9X41_20370.

[Compounds on the reference map, across all species]
D-Glucose; D-Glucose 6-phosphate; D-Glucose 1-phosphate; myo-Inositol; Streptomycin; dTDP-4-dehydro-beta-L-rhamnose; 2,4,6/3,5-Pentahydroxycyclohexanone; dTDP-glucose; Streptidine 6-phosphate; Streptomycin 6-phosphate; 1-Amino-1-deoxy-scyllo-inositol; Dihydrostreptomycin 6-phosphate; 1-Amino-1-deoxy-scyllo-inositol 4-phosphate; 1-Guanidino-1-deoxy-scyllo-inositol 4-phosphate; 1D-1-Guanidino-3-amino-1,3-dideoxy-scyllo-inositol; dTDP-L-rhamnose; dTDP-L-dihydrostreptose; 1D-myo-Inositol 3-phosphate; 1-Guanidino-1-deoxy-scyllo-inositol; 1D-1-Guanidino-1-deoxy-3-dehydro-scyllo-inositol; O-(1->4)-alpha-L-Dihydrostreptosyl-streptidine 6-phosphate; NDP-N-methyl-L-glucosamine; N1-Amidinostreptamine 6-phosphate; dTDP-4-oxo-6-deoxy-D-glucose

[Modules complete in this genome]
- dTDP-L-Rha biosynthesis, Glc-1P => dTDP-L-Rha (M00793)

[Drugs]
- Streptomycin (INN)

[Related pathways]
- Polyketide sugar unit biosynthesis
